Organism: Rathayibacter oskolensis. Proteins placed by automatic annotation (unreviewed entries).

Member: glycerol-3-phosphate dehydrogenase [NAD(P)(+)] (EC 1.1.1.94); glycerol-3-phosphate dehydrogenase (NAD(+)) (EC 1.1.1.8). Genes: gpsA (SAMN06295885_1108, A0A1X7NEB9)
  sn-glycerol 3-phosphate + NAD(+) = dihydroxyacetone phosphate + NADH + H(+) [RHEA:11092]
  sn-glycerol 3-phosphate + NADP(+) = dihydroxyacetone phosphate + NADPH + H(+) [RHEA:11096]

Pathway: glycerophospholipid metabolism (membrane lipid metabolism) in Rathayibacter oskolensis.
